Organism: Amphiplicatus metriothermophilus. Proteins placed by automatic annotation (unreviewed entries).

Member: preQ1 synthase (EC 1.7.1.13). Genes: queF (SAMN06297382_1070, A0A239PP19)
  7-aminomethyl-7-carbaguanine + 2 NADP(+) = 7-cyano-7-carbaguanine + 2 NADPH + 3 H(+) [RHEA:13409]
Member: tRNA-guanosine(34) preQ1 transglycosylase (EC 2.4.2.29). Genes: tgt (SAMN06297382_1922, A0A239PTZ7)
  7-aminomethyl-7-carbaguanine + guanosine(34) in tRNA = 7-aminomethyl-7-carbaguanosine(34) in tRNA + guanine [RHEA:24104]
Member: S-adenosylmethionine:tRNA ribosyltransferase-isomerase (EC 2.4.99.17). Genes: queA (SAMN06297382_1920, A0A239PUP0)
  7-aminomethyl-7-carbaguanosine(34) in tRNA + S-adenosyl-L-methionine = epoxyqueuosine(34) in tRNA + adenine + L-methionine + 2 H(+) [RHEA:32155]
Member: epoxyqueuosine reductase (EC 1.17.99.6). Genes: queG (SAMN06297382_0306, A0A239PKG9)
  epoxyqueuosine(34) in tRNA + AH2 = queuosine(34) in tRNA + A + H2O [RHEA:32159]

Pathway: tRNA-queuosine biosynthesis (trna modification) in Amphiplicatus metriothermophilus.
